Protein homeostasis > ubiquitin-proteasome system > 26S proteasome > 20S core particle > assembly > PAC1-PAC2 assembly chaperone dimer
Solanum lycopersicum, MapMan bin assignment (MapMan store resource 539)

Identifier: 19.2.5.1.3.1
Parent bin: Protein homeostasis > ubiquitin-proteasome system > 26S proteasome > 20S core particle > assembly
Child terms with annotated genes: Protein homeostasis > ubiquitin-proteasome system > 26S proteasome > 20S core particle > assembly > PAC1-PAC2 assembly chaperone dimer > component PAC1 (1); Protein homeostasis > ubiquitin-proteasome system > 26S proteasome > 20S core particle > assembly > PAC1-PAC2 assembly chaperone dimer > component PAC2 (1)

Protein homeostasis > ubiquitin-proteasome system > 26S proteasome > 20S core particle > assembly > PAC1-PAC2 assembly chaperone dimer > component PAC1 (1):
- LOC101248389 (uncharacterized LOC101248389)

Protein homeostasis > ubiquitin-proteasome system > 26S proteasome > 20S core particle > assembly > PAC1-PAC2 assembly chaperone dimer > component PAC2 (1):
LOC101258795
